Acetyl-CoA biosynthesis in Thauera propionica

Class: Metabolic intermediate biosynthesis. Proteins placed by automatic annotation (unreviewed entries).

Sub-pathway: acetyl-CoA from acetate
Step 1 of 2: acetate kinase (EC 2.7.2.1). Genes: ackA (CGK74_15185, A0A235EVC0), ackA (CGK74_02295, A0A235F186)
  acetate + ATP = acetyl phosphate + ADP [RHEA:11352]
